EMBL GEMs Anaerolinea thermolimosa IMO 1: Energy Metabolism
Organism: Anaerolinea thermolimosa IMO 1
6 reactions and 7 genes.
The model file names no subsystems; reactions are grouped by the subsystem or pathway that their identifiers have in BiGG, VMH, KEGG or MetaCyc, so a group may be only a fragment of its pathway.

- 2 Fe3+ [extracellular space] + Ubiquinol [cytosol] -> 2 Fe2+ [extracellular space] + 2 H+ [extracellular space] + Ubiquinone [cytosol]. Quinon:iron(III) oxidoreductase, no gene assigned.
- 2 Flavodoxin reduced + H+ + NADH + 2 NADP+ <-> 2 Flavodoxin semi oxidized + NAD+ + 2 NADPH in the cytosol. Flavodoxin : nadp reductase, no gene assigned.
- 3 H+ [cytosol] + NADH [cytosol] + Ubiquinone [cytosol] -> NAD+ [cytosol] + 2 H+ [extracellular space] + Ubiquinol [cytosol]. NADH dehydrogenase, encoded by WP_062191362.1 or WP_062191368.1 or WP_062191378.1.
- FADH2 + Ubiquinone -> FAD + Ubiquinol in the cytosol. Succinate dehydrogenase cytochrome b, encoded by WP_062188807.1.
- 4 H+ [cytosol] + 0.5 O2 [cytosol] + 2 Ferrocytochrome C [cytosol] -> H2O [cytosol] + 2 H+ [periplasm] + 2 Ferricytochrome c [cytosol]. Cytochrome-c oxidase (2 protons translocated) periplasm (EC 1.9.3.1), no gene assigned.
- H+ [cytosol] + Menaquinol 8 [cytosol] + 2 Ferricytochrome c [cytosol] -> Menaquinone 8 [cytosol] + 3 H+ [periplasm] + 2 Ferrocytochrome C [cytosol]. Menaquinone cytochrome oxidoreductase (periplasmic) 3 proton translocated / 2e-, encoded by WP_062195737.1 and WP_062195739.1 and WP_062195741.1.